Activation of Ca-permeable Kainate Receptor

Organism: Sus scrofa
Source: Reactome R-SSC-451308; GO: chemical synaptic transmission (GO:0007268)

Inferred computationally, by protein orthology, from the curated human pathway; names of forms and residue numbers follow that pathway's proteins.

Part of: Ionotropic activity of kainate receptors

PMID: 10718099

Steps in order:

(1) kainate receptor binds glutamate
Reaction: L-Glu [extracellular region] + Kainate Receptors [plasma membrane] => Kainate receptor-glutamate complex [plasma membrane]
Where:
  L-Glu = L-glutamate(1-)
  Kainate Receptors = any of GRIK 2 homomer, GRIK 3 homomer, GRIK1 homomer, GRIK1 and 2 heterotetramer, GRIK4 heteromer with GRIK1/2/3, GRIK5 heteromer with GRIk1/2/3
  GRIK 2 homomer = complex of 4 GRIK2, 2 Cl-, 4 GRIK2 interacting proteins
  GRIK2 interacting proteins = complex of DLG4, DLG1, DLG3, Ghost homologue of CALM1, NCALD
  GRIK 3 homomer = complex of 4 GRIK3, 2 Cl-
  GRIK1 homomer = complex of 4 GRIK1, 2 Cl-
  GRIK1 and 2 heterotetramer = complex of 2 GRIK2, 2 GRIK1, 2 Cl-
  GRIK4 heteromer with GRIK1/2/3 = complex of 2 Cl-, 2 GRIK4, 2 GRIK4 interacting proteins, 2 GRIK1, GRIK2, GRIK3
  GRIK4 interacting proteins = complex of DLG4, DLG3
  GRIK1, GRIK2, GRIK3 = any of GRIK1, GRIK2, GRIK3
  GRIK5 heteromer with GRIk1/2/3 = complex of 2 GRIK5, 2 Cl-, 2 GRIK1, GRIK2, GRIK3
  Kainate receptor-glutamate complex = complex of L-Glu, Kainate Receptors
PMID: 19342380
Next: step 2

(2) Activation of Ca-permeable Kainate receptors
Reaction: Ca2+ [extracellular region] => Ca2+ [cytosol]
Enzyme or catalyst: Kainate receptor-glutamate complex [plasma membrane], ligand-gated monoatomic ion channel activity
PMID: 9625352, 8782898

Participating genes (9): DLG1, DLG3, DLG4, GRIK1, GRIK2, GRIK3, GRIK4, GRIK5, NCALD